Pathway: Sulfur metabolism - Serratia inhibens
KEGG pathway sply00920
Organism: Serratia inhibens (Prokaryotes > Bacteria > Enterobacteria > Serratia)
The steps and any description are KEGG's general ones. This genome's genes are matched to them by orthology.
Class: Metabolism > Energy metabolism

Sulfur is an essential element for life and the metabolism of organic sulfur compounds plays an important role in the global sulfur cycle. Sulfur occurs in various oxidation states ranging from +6 in sulfate to -2 in sulfide (H2S). Sulfate reduction can occur in both an energy consuming assimilatory pathway and an energy producing dissimilatory pathway. The assimilatory pathway, which is found in a wide range of organisms, produces reduced sulfur compounds for the biosynthesis of S-containing amino acids and does not lead to direct excretion of sulfide. In the dissimilatory pathway, which is restricted to obligatory anaerobic bacterial and archaeal lineages, sulfate (or sulfur) is the terminal electron acceptor of the respiratory chain producing large quantities of inorganic sulfide. Both pathways start from the activation of sulfate by reaction with ATP to form adenylyl sulfate (APS). In the assimilatory pathway APS is converted to 3'-phosphoadenylyl sulfate (PAPS) and then reduced to sulfite, and sulfite is further reduced to sulfide by the assimilatory sulfite reductase. In the dissimilatory pathway APS is directly reduced to sulfite, and sulfite is further reduced to sulfide by the dissimilatory sulfite reductase. The capacity for oxidation of sulfur is quite widespread among bacteria and archaea, comprising phototrophs and chemolithoautotrophs. The SOX (sulfur-oxidation) system is a well-known sulfur oxidation pathway and is found in both photosynthetic and non-photosynthetic sulfur-oxidizing bacteria. Green sulfur bacteria and purple sulfur bacteria carry out anoxygenic photosynthesis with reduced sulfur compounds such as sulfide and elemental sulfur, as well as thiosulfate (in some species with the SOX system), as the electron donor for photoautotrophic growth. In some chemolithoautotrophic sulfur oxidizers (such as Thiobacillus denitrificans), it has been suggested that dissimilatory sulfur reduction enzymes operate in the reverse direction, forming a sulfur oxidation pathway from sulfite to APS and then to sulfate.

Assimilatory sulfate reduction, sulfate => H2S (module M00176, complete in this genome):
1. Sulfate <=> Adenylyl sulfate. ATP + Sulfate <=> Diphosphate + Adenylyl sulfate (R00529, EC 2.7.7.4). Catalysed by sulfate adenylyltransferase subunit 1: cysN (Q5A_003595); sulfate adenylyltransferase subunit 2: cysD (Q5A_003590).
2. Adenylyl sulfate => 3'-Phosphoadenylyl sulfate. ATP + Adenylyl sulfate <=> ADP + 3'-Phosphoadenylyl sulfate (R00509, EC 2.7.1.25). Catalysed by adenylylsulfate kinase: cysC (Q5A_003600).
3. 3'-Phosphoadenylyl sulfate => Sulfite. Thioredoxin + 3'-Phosphoadenylyl sulfate <=> Thioredoxin disulfide + Sulfite + Adenosine 3',5'-bisphosphate (R02021, EC 1.8.4.8). Catalysed by phosphoadenosine phosphosulfate reductase: cysH (Q5A_003575).
4. Sulfite <=> Hydrogen sulfide. Hydrogen sulfide + 3 NADP+ + 3 H2O <=> Sulfite + 3 NADPH + 3 H+ (R00858, EC 1.8.1.2). Catalysed by sulfite reductase (NADPH) flavoprotein alpha-component: cysJ_1 (Q5A_003565); sulfite reductase (NADPH) hemoprotein beta-component: cysI (Q5A_003570).

Cysteine biosynthesis, serine => cysteine (module M00021, complete in this genome):
1. L-Serine => O-Acetyl-L-serine. L-Serine + Acetyl-CoA <=> O-Acetyl-L-serine + CoA (R00586, EC 2.3.1.30). Catalysed by serine O-acetyltransferase: cysE_1 (Q5A_012950), cysE_2 (Q5A_025010).
2. O-Acetyl-L-serine + Hydrogen sulfide => L-Cysteine. O-Acetyl-L-serine + Hydrogen sulfide <=> L-Cysteine + Acetate (R00897, EC 2.5.1.47). Catalysed by cysteine synthase: sbnA_1 (Q5A_005020), cysK (Q5A_018230).

Further reactions:
* 3'-Phosphoadenylyl sulfate => Adenylyl sulfate. 3'-Phosphoadenylyl sulfate + H2O <=> Adenylyl sulfate + Orthophosphate (R00508, EC 3.1.3.7). Catalysed by 3'(2'), 5'-bisphosphate nucleotidase: cysQ (Q5A_001825).
* O-Succinyl-L-homoserine + Hydrogen sulfide => Succinate + L-Homocysteine. O-Succinyl-L-homoserine + Hydrogen sulfide <=> L-Homocysteine + Succinate (R01288, EC 2.5.1.48). Catalysed by cystathionine gamma-synthase: metB (Q5A_024860).
* Hydrogen sulfide => Polysulfide. n Hydrogen sulfide + n Quinone <=> Polysulfide + n Hydroquinone (R10152, EC 1.8.5.4). Catalysed by sulfide:quinone oxidoreductase: fccB_1 (Q5A_003515), fccB_2 (Q5A_005645).
* Thiosulfate => Sulfite. Thiosulfate + Cyanide ion <=> Sulfite + Thiocyanate (R01931, EC 2.8.1.1). Catalysed by thiosulfate/3-mercaptopyruvate sulfurtransferase: sseA (Q5A_007175); thiosulfate sulfurtransferase: glpE_1 (Q5A_024120).
* L-Homoserine => O-Succinyl-L-homoserine. Succinyl-CoA + L-Homoserine <=> CoA + O-Succinyl-L-homoserine (R01777, EC 2.3.1.46). Catalysed by homoserine O-succinyltransferase/O-acetyltransferase: metA (Q5A_023435).
* Taurine => Sulfite. Taurine + 2-Oxoglutarate + Oxygen <=> Sulfite + Aminoacetaldehyde + Succinate + CO2 (R05320, EC 1.14.11.17). Catalysed by taurine dioxygenase: tauD (Q5A_023760).
* Alkanesulfonate => Sulfite. Alkanesulfonate + Reduced FMN + Oxygen <=> Aldehyde + FMN + Sulfite + H2O (R07210, EC 1.14.14.5). Catalysed by FMN reductase: ssuE (Q5A_008640); alkanesulfonate monooxygenase: ssuD (Q5A_008630).
* Methanesulfonic acid => Sulfite. Methanesulfonic acid + Reduced FMN + Oxygen <=> FMN + Sulfite + H2O + Formaldehyde (R10206, EC 1.14.14.34, 1.14.14.5). Catalysed by FMN reductase: ssuE; alkanesulfonate monooxygenase: ssuD.

Other genes on the map:
* cysA_2 (Q5A_018275): Sulfate/thiosulfate import ATP-binding protein CysA [K02045; EC 7.3.2.3]
* cysT (Q5A_018285): Sulfate transport system permease protein CysT [K02046]
* cysW_2 (Q5A_018280): Sulfate transport system permease protein CysW [K02047]
* cysP (Q5A_018290): Thiosulfate-binding protein [K02048]
* tauB (Q5A_023770): Taurine import ATP-binding protein TauB [K10831; EC 7.6.2.7]
* tauA (Q5A_023775): Taurine-binding periplasmic protein [K15551]
* ssuC_5 (Q5A_023765): Putative aliphatic sulfonates transport permease protein SsuC [K15552]
* ssuA_1 (Q5A_008635): Putative aliphatic sulfonates-binding protein [K15553]
* ssuA_4 (Q5A_012930): Putative aliphatic sulfonates-binding protein [K15553]
* ssuC_1 (Q5A_008625): Putative aliphatic sulfonates transport permease protein SsuC [K15554]
* ssuB_1 (Q5A_008620): Aliphatic sulfonates import ATP-binding protein SsuB [K15555; EC 7.6.2.14]
* sbp_2 (Q5A_024965): Sulfate-binding protein [K23163]

Modules complete in this genome:
* Cysteine biosynthesis, serine => cysteine (M00021)
* Assimilatory sulfate reduction, sulfate => H2S (M00176)
